Organism: Anthoceros agrestis
Source: MapMan bin assignment (PLAZA 5.0)

Genes assigned to this bin (1):
- AagrBONN_evm.TU.Sc2ySwM_362.557

MapMan bin: Protein biosynthesis > ribosome biogenesis > large ribosomal subunit (LSU) > LSU processome > pre-60S ribosomal subunit nuclear export > NOC export complexes > component NOC2
Identifier: 17.1.2.2.2.1.2
Parent bin: Protein biosynthesis > ribosome biogenesis > large ribosomal subunit (LSU) > LSU processome > pre-60S ribosomal subunit nuclear export > NOC export complexes
